CTP biosynthesis via de novo pathway in Anopheles gambiae

Class: Pyrimidine metabolism. Proteins placed by automatic annotation (unreviewed entries).

Sub-pathway: CTP from UDP
Step 2 of 2: CTP synthase (glutamine hydrolyzing) (EC 6.3.4.2). Genes: AGAP009624 (A0A1S4H1N6)
  UTP + L-glutamine + ATP + H2O = CTP + L-glutamate + ADP + phosphate + 2 H(+) [RHEA:26426]
